Bacteriochlorophyll biosynthesis (light-independent) in Lichenibacterium minor

Class: Porphyrin-containing compound metabolism. Proteins placed by automatic annotation (unreviewed entries).

Member: ferredoxin:protochlorophyllide reductase (ATP-dependent) (EC 1.3.7.7). Genes: bchL (D3273_00280, A0A4Q2UCC0), bchB (D3273_00270, A0A4Q2UF29), bchN (D3273_00265, A0A4Q2UG55)
  chlorophyllide a + oxidized 2[4Fe-4S]-[ferredoxin] + 2 ADP + 2 phosphate = protochlorophyllide a + reduced 2[4Fe-4S]-[ferredoxin] + 2 ATP + 2 H2O [RHEA:28202]
Member: magnesium-protoporphyrin IX monomethyl ester (oxidative) cyclase (EC 1.14.13.81). Genes: acsF (D3273_00315, A0A4V1RV81)
  Mg-protoporphyrin IX 13-monomethyl ester + 3 NADPH + 3 O2 + 2 H(+) = 3,8-divinyl protochlorophyllide a + 3 NADP(+) + 5 H2O [RHEA:33235]
